# External stimuli response > light > red/far red light > phytochrome-mediated agravitropism > regulator (GIL1)

Organism: Allium sativum
Source: MapMan bin assignment (PLAZA 5.0)

Genes assigned to this bin (1):
- Asa5G03339

Identifier: 26.1.1.8.1
Parent bin: External stimuli response > light > red/far red light > phytochrome-mediated agravitropism
